Purine metabolism in unclassified Lachnospiraceae (metagenomic species pangenome msp_1149)
Subsystem of Gut microbiome atlas model msp_1149, a genome-scale metabolic model of unclassified Lachnospiraceae (metagenomic species pangenome msp_1149). It holds 54 reactions.
The model file names no subsystems; reactions are grouped by the subsystem or pathway that their identifiers have in BiGG, VMH, KEGG or MetaCyc, so a group may be only a fragment of its pathway.

1. ATP phosphohydrolase (protein-secreting), EC 3.6.1.3, 3.6.1.5, 3.6.1.8, 3.6.1.15, 3.6.3.1, 3.6.3.2, 3.6.3.3, 3.6.3.4, 3.6.3.5, 3.6.3.6, 3.6.3.7, 3.6.3.8, 3.6.3.9, 3.6.3.10, 3.6.3.11, 3.6.3.12, 3.6.3.14, 3.6.3.15, 3.6.3.16, 3.6.3.17, 3.6.3.18, 3.6.3.19, 3.6.3.20, 3.6.3.21, 3.6.3.22, 3.6.3.23, 3.6.3.24, 3.6.3.25, 3.6.3.26, 3.6.3.27, 3.6.3.28, 3.6.3.29, 3.6.3.30, 3.6.3.31, 3.6.3.32, 3.6.3.33, 3.6.3.34, 3.6.3.35, 3.6.3.36, 3.6.3.37, 3.6.3.38, 3.6.3.39, 3.6.3.40, 3.6.3.41, 3.6.3.42, 3.6.3.43, 3.6.3.44, 3.6.3.46, 3.6.3.47, 3.6.3.48, 3.6.3.49, 3.6.3.50, 3.6.3.51, 3.6.3.52, 3.6.3.53, 3.6.4.1, 3.6.4.2, 3.6.4.3, 3.6.4.4, 3.6.4.5, 3.6.4.6, 3.6.4.7, 3.6.4.8, 3.6.4.9, 3.6.4.10, 3.6.4.11, 3.6.1.-
   H2O + ATP → ADP + Phosphate + H+  (cytosol)

2. AMP phosphoribohydrolase, EC 3.2.2.4
   H2O + AMP ⇌ ribose-5-phosphate + Adenine  (cytosol)

3. AMP:pyrophosphate phosphoribosyltransferase, EC 2.4.2.7, 2.4.2.8
   PRPP + Adenine → PPi + AMP  (cytosol)

4. Adenosine:orthophosphate ribosyltransferase, EC 2.4.2.1
   Phosphate + H+ + Adenosine ⇌ Adenine + Ribose 1-phosphate  (cytosol)

5. Deoxyadenosine:orthophosphate ribosyltransferase, EC 2.4.2.1, 2.4.2.4
   Phosphate + H+ + Deoxyadenosine ⇌ Adenine + deoxyribose-1-phosphate  (cytosol)

6. Deoxyguanosine:orthophosphate ribosyltransferase, EC 2.4.2.1, 2.4.2.4
   Phosphate + H+ + Deoxyguanosine ⇌ Guanine + deoxyribose-1-phosphate  (cytosol)

7. GMP:pyrophosphate phosphoribosyltransferase, EC 2.4.2.7, 2.4.2.8, 2.4.2.22
   PRPP + Guanine → PPi + GMP  (cytosol)

8. ATP:(d)GMP phosphotransferase, EC 2.7.4.8
   ATP + GMP ⇌ ADP + GDP  (cytosol)

9. Guanosine 5'-monophosphate phosphohydrolase, EC 3.1.3.5, 3.1.3.5
   H2O + GMP → Phosphate + H+ + Guanosine  (cytosol)

10. guanosine:orthophosphate ribosyltransferase, EC 2.4.2.1, 2.4.2.15
   Phosphate + H+ + Guanosine ⇌ Guanine + Ribose 1-phosphate  (cytosol)

11. inosine:orthophosphate ribosyltransferase, EC 2.4.2.1, 2.4.2.15
   Phosphate + H+ + Inosine ⇌ HYXN + Ribose 1-phosphate  (cytosol)

12. IMP:pyrophosphate phosphoribosyltransferase, EC 2.4.2.8
   PRPP + HYXN → PPi + IMP  (cytosol)

13. Inosine 5'-monophosphate phosphohydrolase, EC 3.1.3.5, 3.1.3.5
   H2O + IMP → Phosphate + H+ + Inosine  (cytosol)

14. IMP 1,2-hydrolase (decyclizing), EC 3.5.4.10
   H2O + IMP ⇌ FAICAR  (cytosol)

15. IMP:NAD+ oxidoreductase, EC 1.1.1.205
   H2O + NAD + IMP ⇌ NADH + H+ + XMP  (cytosol)

16. Xanthosine-5'-phosphate:ammonia ligase (AMP-forming), EC 6.3.4.1, 6.3.5.2
   ATP + NH3 + XMP ⇌ PPi + AMP + H+ + GMP  (cytosol)

17. Xanthosine-5'-phosphate:L-glutamine amido-ligase (AMP-forming), EC 6.3.5.2
   H2O + ATP + L-Glutamine + XMP → PPi + AMP + L-Glutamate + H+ + GMP  (cytosol)

18. Xanthosine 5'-phosphate phosphohydrolase, EC 3.1.3.5, 3.1.3.5
   H2O + XMP → Phosphate + H+ + Xanthosine  (cytosol)

19. Xanthosine:orthophosphate ribosyltransferase, EC 2.4.2.1
   Phosphate + H+ + Xanthosine ⇌ XAN + Ribose 1-phosphate  (cytosol)

20. XMP:pyrophosphate phosphoribosyltransferase, EC 2.4.2.22, 2.4.2.8
   PRPP + XAN → PPi + XMP  (cytosol)

21. IMP:L-aspartate ligase (GDP-forming), EC 6.3.4.4
   GTP + L-Aspartate + IMP ⇌ Phosphate + GDP + 2 H+ + Adenylosuccinate  (cytosol)

22. N6-(1,2-Dicarboxyethyl)AMP AMP-lyase, EC 4.3.2.2
   Adenylosuccinate ⇌ AMP + Fumarate  (cytosol)

23. 1-(5'-Phosphoribosyl)-5-amino-4-(N-succinocarboxamide)-imidazole, EC 4.3.2.2
   SAICAR ⇌ Fumarate + AICAR  (cytosol)

24. 10-Formyltetrahydrofolate:5'-phosphoribosyl-5-amino-4-, EC 2.1.2.3
   10-Formyltetrahydrofolate + AICAR → Tetrahydrofolate + FAICAR  (cytosol)

25. Deoxyinosine:orthophosphate ribosyltransferase, EC 2.4.2.1, 2.4.2.4
   Phosphate + H+ + Deoxyinosine ⇌ HYXN + deoxyribose-1-phosphate  (cytosol)

26. Adenosine 5'-monophosphate phosphohydrolase, EC 3.1.3.5, 3.1.3.5
   H2O + AMP → Phosphate + H+ + Adenosine  (cytosol)

27. P1,P4-Bis(5'-adenosyl) tetraphosphate nucleotidohydrolase, EC 3.6.1.17
   H2O + AppppA → ATP + AMP  (cytosol)

28. Guanosine 5'-triphosphate pyrophosphohydrolase, EC 3.6.1.8, 3.6.1.19
   H2O + GTP → PPi + GMP  (cytosol)

29. ATP:GTP 3'-pyrophosphotransferase, EC 2.7.6.5
   ATP + GTP → AMP + Guanosine 5'-triphosphate,3'-diphosphate  (cytosol)

30. GTP:pyruvate O2-phosphotransferase, EC 2.7.1.40
   GDP + Phosphoenolpyruvate → Pyruvate + GTP  (cytosol)

31. Inosine 5'-triphosphate pyrophosphohydrolase, EC 3.6.1.8, 3.6.1.19
   H2O + ITP → PPi + IMP  (cytosol)

32. ADPribose ribophosphohydrolase, EC 3.6.1.13
   H2O + ADPribose → AMP + ribose-5-phosphate  (cytosol)

33. 5-Phosphoribosylamine:pyrophosphate phosphoribosyltransferase, EC 2.4.2.14
   H2O + L-Glutamine + PRPP → PPi + L-Glutamate + 5-Phosphoribosylamine  (cytosol)

34. 5-Phospho-D-ribosylamine:glycine ligase (ADP-forming), EC 6.3.4.13
   ATP + Glycine + 5-Phosphoribosylamine → ADP + Phosphate + H+ + GAR  (cytosol)

35. 10-Formyltetrahydrofolate:5'-phosphoribosylglycinamide, EC 2.1.2.2
   10-Formyltetrahydrofolate + GAR → H+ + Tetrahydrofolate + N-Formyl-GAR  (cytosol)

36. 5'-Phosphoribosylformylglycinamide:L-glutamine amido-ligase, EC 6.3.5.3
   H2O + ATP + L-Glutamine + N-Formyl-GAR → ADP + Phosphate + L-Glutamate + H+ + 5'-Phosphoribosylformylglycinamidine  (cytosol)

37. 2-(Formamido)-N1-(5-phosphoribosyl)acetamidine cyclo-ligase, EC 6.3.3.1
   ATP + 5'-Phosphoribosylformylglycinamidine ⇌ ADP + Phosphate + H+ + AIR  (cytosol)

38. P1,P4-Bis(5'-nucleosyl)-tetraphosphate nucleotidohydrolase, EC 3.6.1.17
   H2O + GppppG → GTP + GMP  (cytosol)

39. P1,P4-Bis(5'-nucleosyl)-tetraphosphate nucleotidohydrolase, EC 3.6.1.17
   H2O + XppppX → XMP + XTP  (cytosol)

40. XTP pyrophosphohydrolase, EC 3.6.1.19
   H2O + XTP → PPi + XMP  (cytosol)

41. 2'-Deoxyinosine-5'-triphosphate pyrophosphohydrolase, EC 3.6.1.19
   H2O + dITP → PPi + dIMP  (cytosol)

42. 2',3'-Cyclic AMP 3'-nucleotidohydrolase, EC 3.1.4.16
   H2O + 2',3'-Cyclic AMP → 3'-AMP  (cytosol)

43. 3'-Adenosine monophosphate phosphohydrolase, EC 3.1.3.6
   H2O + 3'-AMP → Phosphate + H+ + Adenosine  (cytosol)

44. 1-(5'-Phosphoribosyl)-5-amino-4-imidazolecarboxamide:pyrophosphate, EC 2.4.2.7
   PRPP + 5-Amino-4-imidazolecarboxyamide → PPi + AICAR  (cytosol)

45. 1-(5-Phosphoribosyl)-5-amino-4-carboxyimidazole:L-aspartate ligase, EC 6.3.2.6
   ATP + L-Aspartate + 5'-Phosphoribosyl-4-carboxy-5-aminoimidazole → ADP + Phosphate + 2 H+ + SAICAR  (cytosol)

46. 2',3'-Cyclic GMP 3'-nucleotidohydrolase, EC 3.1.4.16
   H2O + 2',3'-Cyclic GMP → Gp  (cytosol)

47. Guanosine 3'-phosphate phosphohydrolase, EC 3.1.3.6
   H2O + Gp → Phosphate + H+ + Guanosine  (cytosol)

48. Ribonucleotide reductase: GDP, EC 1.17.4.1
   GDP + trdrd → H2O + dGDP + trdox  (cytosol)

49. dATP:pyruvate O2-phosphotransferase, EC 2.7.1.40
   Phosphoenolpyruvate + dGDP → Pyruvate + dGTP  (cytosol)

50. 2'-Deoxyguanosine 5'-triphosphate pyrophosphohydrolase, EC 3.6.1.19
   H2O + dGTP → PPi + dGMP  (cytosol)

51. 2'-Deoxyguanosine 5'-monophosphate phosphohydrolase, EC 3.1.3.5, 3.1.3.5
   H2O + dGMP → Phosphate + H+ + Deoxyguanosine  (cytosol)

52. dGTP triphosphohydrolase, EC 3.1.5.1
   H+ + Deoxyguanosine + Triphosphate → H2O + dGTP  (cytosol)

53. ATP:(d)GMP phosphotransferase, EC 2.7.4.12, 2.7.4.8
   ATP + dGMP ⇌ ADP + dGDP  (cytosol)

54. Ribonucleotide reductase: GTP, EC 1.17.4.2
   GTP + trdrd → H2O + dGTP + trdox  (cytosol)